Carbohydrate metabolism > fermentation > acetic acid biosynthesis > aldehyde dehydrogenase (ALDH2B)
Musa acuminata, MapMan bin assignment (PLAZA 5.0)

Identifier: 3.11.1.3
Parent bin: Carbohydrate metabolism > fermentation > acetic acid biosynthesis

Genes assigned to this bin (2):
- Ma03_g06120
- Ma05_g05010
